A KEGG organism pathway
Organism: Paraoerskovia sediminicola (Prokaryotes > Bacteria > Actinomycetota > Paraoerskovia)
Derived from the reference map by orthology, which does not show that the pathway is active here.

## Reaction sequence 1
(1) D-Glucose 1-phosphate => dTDP-glucose. dTTP + D-Glucose 1-phosphate <=> Diphosphate + dTDP-glucose (R02328, EC 2.7.7.24). Catalysed by glucose-1-phosphate thymidylyltransferase: GCM125_21460.
(2) dTDP-glucose => dTDP-4-oxo-6-deoxy-D-glucose. dTDP-glucose <=> dTDP-4-oxo-6-deoxy-D-glucose + H2O (R06513, EC 4.2.1.46). Catalysed by dTDP-glucose 4,6-dehydratase: GCM125_21420.
(3) dTDP-4-oxo-6-deoxy-D-glucose <=> dTDP-4-dehydro-beta-L-rhamnose (R06514, EC 5.1.3.13). Catalysed by dTDP-4-dehydrorhamnose 3,5-epimerase: GCM125_21430.
(4) dTDP-4-dehydro-beta-L-rhamnose => dTDP-L-rhamnose. dTDP-L-rhamnose + NADP+ <=> dTDP-4-dehydro-beta-L-rhamnose + NADPH + H+ (R02777, EC 1.1.1.133). Catalysed by dTDP-4-dehydrorhamnose reductase: rfbD (GCM125_21440).

## Reaction sequence 2
(1) GDP-mannose => GDP-4-dehydro-6-deoxy-D-mannose. GDP-mannose <=> GDP-4-dehydro-6-deoxy-D-mannose + H2O (R00888, EC 4.2.1.47). Catalysed by GDPmannose 4,6-dehydratase: gmdA (GCM125_20380).
(2) GDP-4-dehydro-6-deoxy-D-mannose => GDP-L-fucose. GDP-L-fucose + NADP+ <=> GDP-4-dehydro-6-deoxy-D-mannose + NADPH + H+ (R05692, EC 1.1.1.271). Catalysed by GDP-L-fucose synthase: epiA (GCM125_20440).

## Reaction sequence 3
(1) UDP-N-acetyl-alpha-D-glucosamine <=> UDP-N-acetyl-D-mannosamine (R00420, EC 5.1.3.14). Catalysed by UDP-N-acetylglucosamine 2-epimerase (non-hydrolysing): GCM125_21690.
(2) UDP-N-acetyl-D-mannosamine => UDP-N-acetyl-D-mannosaminouronate. UDP-N-acetyl-D-mannosamine + 2 NAD+ + H2O <=> UDP-N-acetyl-D-mannosaminouronate + 2 NADH + 2 H+ (R03317, EC 1.1.1.336). Catalysed by UDP-N-acetyl-D-mannosaminuronic acid dehydrogenase: GCM125_21710.

## Further reactions
- UDP-glucose => UDP-glucuronate. UDP-glucose + H2O + 2 NAD+ <=> UDP-glucuronate + 2 NADH + 2 H+ (R00286, EC 1.1.1.22). Catalysed by UDPglucose 6-dehydrogenase: GCM125_20180.
- D-Glucose 1-phosphate <=> UDP-glucose. UTP + D-Glucose 1-phosphate <=> Diphosphate + UDP-glucose (R00289, EC 2.7.7.9). Catalysed by UTP--glucose-1-phosphate uridylyltransferase: GCM125_29110.
- N-Acetyl-alpha-D-glucosamine 1-phosphate => UDP-N-acetyl-alpha-D-glucosamine. UTP + N-Acetyl-alpha-D-glucosamine 1-phosphate <=> Diphosphate + UDP-N-acetyl-alpha-D-glucosamine (R00416, EC 2.7.7.23). Catalysed by bifunctional UDP-N-acetylglucosamine pyrophosphorylase / glucosamine-1-phosphate N-acetyltransferase: glmU (GCM125_20260).

## Other genes on the map
- GCM125_07180: hypothetical protein [K01784; EC 5.1.3.2]
- galE (GCM125_08470): UDP-glucose 4-epimerase GalE [K01784; EC 5.1.3.2]
- GCM125_21410: hypothetical protein [K01854; EC 5.4.99.9]
- GCM125_19690: mannose-6-phosphate isomerase [K01809; EC 5.3.1.8]
- GCM125_02050: hypothetical protein [K01840; EC 5.4.2.8]
- GCM125_21540: hypothetical protein [K01840; EC 5.4.2.8]

Name of this pathway: O-Antigen nucleotide sugar biosynthesis - Paraoerskovia sediminicola
KEGG pathway psek00541
Class: Metabolism > Glycan biosynthesis and metabolism

## Modules complete in this genome
- dTDP-L-Rha biosynthesis, Glc-1P => dTDP-L-Rha (M00793)
- GDP-L-Fuc biosynthesis, GDP-Man => GDP-L-Fuc (M01016)
- UDP-ManNAcA biosynthesis, UDP-GlcNAc => UDP-ManNAcA (M01014)
